Organism: Avicennia marina
Source: MapMan bin assignment (PLAZA 5.0)

Genes assigned to this bin (1):
- MSTRG.9133

MapMan bin: Photosynthesis > calvin cycle > NADPH-dependent malate dehydrogenase
Identifier: 1.2.12
Parent bin: Photosynthesis > calvin cycle
